Glutathione biosynthesis in Persicimonas caeni

Class: Sulfur metabolism. Proteins placed by automatic annotation (unreviewed entries).

Sub-pathway: glutathione from L-cysteine and L-glutamate
Step 2 of 2: glutathione synthase (EC 6.3.2.3). Genes: gshB (FIV42_07755, A0A4Y6PR83)
  gamma-L-glutamyl-L-cysteine + glycine + ATP = glutathione + ADP + phosphate + H(+) [RHEA:13557]
